ABC transporters - Sphingomonas hengshuiensis
KEGG pathway sphi02010
Organism: Sphingomonas hengshuiensis (Prokaryotes > Bacteria > Alphaproteobacteria > Sphingomonas)
Projected from a reference pathway through KEGG orthologs, so not all of it need apply to this organism.
Class: Environmental Information Processing > Membrane transport

[Interactions and regulation (reference wiring, genes placed by orthology)]
  Orthophosphate is linked to the complex of TS85_13930 [pstB] + TS85_13925 [pstA] + TS85_13920 [pstC] + TS85_13915 [pstS] (relation type not given).
  Alkanesulfonate is linked to the complex of TS85_00680 [ssuC]/TS85_00685 [ssuC] + TS85_00675 [ssuA] (relation type not given).
  Molybdate is linked to the complex of TS85_10570 [modC]/TS85_14220 [modC] + TS85_10575 [modB]/TS85_14225 [modB] + TS85_10590 [modA]/TS85_14230 [modA] (relation type not given).
  Lipoprotein is linked to the complex of TS85_06000 [lolD] + TS85_05995 [lolC_E_F] (relation type not given).
  Heme is linked to the complex of TS85_16895 [ccmB] + TS85_11665 [ccmC] (relation type not given).
  Betaine/Choline/L-Proline is linked to the complex of TS85_16920 [opuA] + TS85_16925 [opuC] (relation type not given).
  Phospholipid is linked to the complex of TS85_18320 [mlaF] + TS85_18315 [mlaE] + TS85_18325 [mlaD] (relation type not given).
  AI-2/D-Ribose/D-Xylose is linked to the complex of TS85_22765 [rbsA] + TS85_22770 [rbsC] + TS85_22760 [rbsB] (relation type not given).
  Erythritol is linked to the complex of TS85_09670 [eryE] + TS85_09675 [eryF] + TS85_09685 [eryG] (relation type not given).

[Genes]
  TS85_00675: nitrate ABC transporter substrate-binding protein [K15553]
  TS85_00680: ABC transporter permease [K15554]
  TS85_00685: ABC transporter permease [K15554]
  TS85_10590: molybdenum ABC transporter substrate-binding protein [K02020]
  TS85_14230: hypothetical protein [K02020]
  TS85_10575: molybdate ABC transporter permease [K02018]
  TS85_14225: molybdate ABC transporter permease [K02018]
  TS85_10570: molybdenum ABC transporter ATP-binding protein [K02017; EC 7.3.2.5]
  TS85_14220: hypothetical protein [K02017; EC 7.3.2.5]
  TS85_16925: ABC transporter permease [K05845, K05846]
  TS85_16920: ABC transporter ATP-binding protein [K05847; EC 7.6.2.9]
  TS85_18325: mammalian cell entry protein [K02067]
  TS85_18315: ABC transporter permease [K02066]
  TS85_18320: iron ABC transporter ATP-binding protein [K02065]
  TS85_22760: sugar ABC transporter substrate-binding protein [K10439]
  TS85_22770: ABC transporter permease [K10440]
  TS85_22765: sugar ABC transporter ATP-binding protein [K10441; EC 7.5.2.7]
  TS85_09685: LacI family transcriptional regulator [K17202]
  TS85_09675: sugar ABC transporter permease [K17203]
  TS85_09670: hypothetical protein [K17204]
  TS85_13915: phosphate ABC transporter substrate-binding protein [K02040]
  TS85_13920: phosphate ABC transporter permease [K02037]
  TS85_13925: phosphate ABC transporter permease [K02038]
  TS85_13930: phosphate ABC transporter ATP-binding protein [K02036; EC 7.3.2.1]
  TS85_05995: ABC transporter substrate-binding protein [K09808]
  TS85_06000: ABC transporter [K09810; EC 7.6.2.-]
  TS85_11665: heme ABC transporter permease [K02195]
  TS85_16895: cytochrome [K02194]
